A KEGG organism pathway
Organism: Thrips palmi (melon thrips) (Eukaryotes > Animals > Insects > other Insecta)
Genes are placed on KEGG's reference pathway by orthology. The organism may not use every step.

[Reaction sequence 1]
1. Glycine => 5-Aminolevulinate. Succinyl-CoA + Glycine <=> 5-Aminolevulinate + CoA + CO2 (R00830, EC 2.3.1.37). Catalysed by 5-aminolevulinate synthase: Alas (117639521).
2. 5-Aminolevulinate => Porphobilinogen. 2 5-Aminolevulinate <=> Porphobilinogen + 2 H2O (R00036, EC 4.2.1.24). Catalysed by porphobilinogen synthase: 117639156.
3. Porphobilinogen => Hydroxymethylbilane. 4 Porphobilinogen + H2O <=> Hydroxymethylbilane + 4 Ammonia (R00084, EC 2.5.1.61). Catalysed by hydroxymethylbilane synthase: l(3)02640 (117641743).
4. Hydroxymethylbilane => Uroporphyrinogen III. Hydroxymethylbilane <=> Uroporphyrinogen III + H2O (R03165, EC 4.2.1.75). Catalysed by uroporphyrinogen-III synthase: Uros1 (117653019).
5. Uroporphyrinogen III => Coproporphyrinogen III. Uroporphyrinogen III <=> Coproporphyrinogen III + 4 CO2 (R03197, EC 4.1.1.37). Catalysed by uroporphyrinogen decarboxylase: Urod (117645233).
6. Coproporphyrinogen III => Protoporphyrinogen IX. Coproporphyrinogen III + Oxygen <=> Protoporphyrinogen IX + 2 CO2 + 2 H2O (R03220, EC 1.3.3.3). Catalysed by coproporphyrinogen III oxidase: Coprox (117652534).
7. Protoporphyrinogen IX => Protoporphyrin. Protoporphyrinogen IX + 3 Oxygen <=> Protoporphyrin + 3 Hydrogen peroxide (R03222, EC 1.3.3.4). Catalysed by protoporphyrinogen/coproporphyrinogen III oxidase: Ppox (117650040).
8. Protoporphyrin => Heme. Protoporphyrin + Fe2+ <=> Heme + 2 H+ (R00310, EC 4.98.1.1). Catalysed by protoporphyrin/coproporphyrin ferrochelatase: FeCH (117647551).

[Reaction sequence 2 (genes listed for only part of it)]
1. L-Glutamyl-tRNA(Glu) => (S)-4-Amino-5-oxopentanoate. Reaction R04109. No gene is listed for this step.
2. (S)-4-Amino-5-oxopentanoate => 5-Aminolevulinate. Reaction R02272. No gene is listed for this step.
3. 5-Aminolevulinate => Porphobilinogen. Reaction R00036 (117639156), as in step 2 of reaction sequence 1.
4. Porphobilinogen => Hydroxymethylbilane. Reaction R00084 (l(3)02640), as in step 3 of reaction sequence 1.
5. Hydroxymethylbilane => Uroporphyrinogen III. Reaction R03165 (Uros1), as in step 4 of reaction sequence 1.
6. Uroporphyrinogen III => Coproporphyrinogen III. Reaction R03197 (Urod), as in step 5 of reaction sequence 1.
7. Coproporphyrinogen III => Coproporphyrin III. Coproporphyrinogen III + 3 Oxygen <=> Coproporphyrin III + 3 Hydrogen peroxide (R04178, EC 1.3.3.15). Catalysed by protoporphyrinogen/coproporphyrinogen III oxidase: Ppox.
8. Coproporphyrin III => Fe-coproporphyrin III. Fe-coproporphyrin III + 2 H+ <=> Coproporphyrin III + Fe2+ (R11329, EC 4.99.1.9). Catalysed by protoporphyrin/coproporphyrin ferrochelatase: FeCH.
9. Fe-coproporphyrin III => Heme. Reaction R11522. No gene is listed for this step.

[Further reactions]
  L-Glutamate => L-Glutamyl-tRNA(Glu). tRNA(Glu) + L-Glutamate + ATP <=> L-Glutamyl-tRNA(Glu) + Diphosphate + AMP (R05578, EC 6.1.1.17). Catalysed by glutamyl-tRNA synthetase: GluRS-m (117643425); bifunctional glutamyl/prolyl-tRNA synthetase: GluProRS (117640284).
  Cob(II)yrinate a,c diamide => Adenosyl cobyrinate a,c diamide. 2 ATP + 2 Cob(II)yrinate a,c diamide + [Reduced NADPH---hemoprotein reductase] <=> 2 Triphosphate + 2 Adenosyl cobyrinate a,c diamide + [Oxidized NADPH---hemoprotein reductase] (R12184, EC 2.5.1.17). Catalysed by cob(I)alamin adenosyltransferase: 117644354.
  Cob(I)yrinate a,c diamide => Adenosyl cobyrinate a,c diamide. Cob(I)yrinate a,c diamide + ATP <=> Adenosyl cobyrinate a,c diamide + Triphosphate (R05220, EC 2.5.1.17). Catalysed by cob(I)alamin adenosyltransferase: 117644354.
  Uroporphyrinogen I => Coproporphyrinogen I. Uroporphyrinogen I <=> Coproporphyrinogen I + 4 CO2 (R04972, EC 4.1.1.37). Catalysed by uroporphyrinogen decarboxylase: Urod.
  Heme <=> Biliverdin + Fe2+. Heme + 3 [Reduced NADPH---hemoprotein reductase] + 3 Oxygen <=> Biliverdin + CO + Fe2+ + 3 [Oxidized NADPH---hemoprotein reductase] + 3 H2O (R00311, EC 1.14.14.18). Catalysed by heme oxygenase 2: Ho (117649247).
  Fe2+ => Fe3+. Oxygen + 4 Fe2+ + 4 H+ <=> 4 Fe3+ + 2 H2O (R00078, EC 1.16.3.1). Catalysed by ferritin heavy chain: Fer1HCH (117641853); frataxin: fh (117651777).
  Biliverdin => Bilirubin. Bilirubin + NAD+ <=> Biliverdin + NADH + H+ (R02391, EC 1.3.1.24). Catalysed by biliverdin reductase / flavin reductase: 117644131.
  Bilirubin => Bilirubin beta-diglucuronide. 2 UDP-glucuronate + Bilirubin <=> 2 UDP + Bilirubin beta-diglucuronide (R02389, EC 2.4.1.17). Catalysed by glucuronosyltransferase: 117639448, 117640421, 117642041, 117642630, 117645068, 117645418, 117645784, 117646271, 117646813, 117650772, 117652554, 117653709.
  Bilirubin beta-diglucuronide => D-Urobilinogen. Bilirubin beta-diglucuronide + 2 H2O + 3 Reduced acceptor <=> D-Urobilinogen + 2 D-Glucuronate + 3 Acceptor (R04979, EC 3.2.1.31). Catalysed by beta-glucuronidase: 117639278, 117644461.
  Biliverdin => Bilirubin. Bilirubin + NADP+ <=> Biliverdin + NADPH + H+ (R02393, EC 1.3.1.24). Catalysed by biliverdin reductase / flavin reductase: 117644131.
  Heme => Cytochrome c. Cytochrome c <=> Apocytochrome c + Heme (R02480, EC 4.4.1.17). Catalysed by cytochrome c heme-lyase: Cchl (117646931).
  Heme => Heme O. Heme + H2O + trans,trans-Farnesyl diphosphate <=> Heme O + Diphosphate (R07411, EC 2.5.1.141). Catalysed by heme o synthase: Cox10 (117651949).
  Heme O => Heme A. Heme O + H2O + 2 Acceptor <=> Heme A + 2 Reduced acceptor (R07412, EC 1.17.99.9). Catalysed by heme a synthase: 117647561.
  Cob(I)alamin => Cobamide coenzyme. ATP + Cob(I)alamin <=> Triphosphate + Cobamide coenzyme (R01492, EC 2.5.1.17). Catalysed by cob(I)alamin adenosyltransferase: 117644354.
  Cobinamide => Adenosyl cobinamide. ATP + Cobinamide <=> Triphosphate + Adenosyl cobinamide (R07268, EC 2.5.1.17). Catalysed by cob(I)alamin adenosyltransferase: 117644354.

The pathway described above: Porphyrin metabolism - Thrips palmi (melon thrips)
KEGG pathway tpal00860
Class: Metabolism > Metabolism of cofactors and vitamins

[Modules complete in this genome]
  Heme biosynthesis, animals and fungi, glycine => heme (M00868)
